Purine nucleoside salvage in Pseudocercospora eumusae

Class: Purine metabolism. Proteins placed by automatic annotation (unreviewed entries).

Member: purine-nucleoside phosphorylase (EC 2.4.2.1). Genes: AC578_9809 (A0A139H9V4)
  a purine D-ribonucleoside + phosphate = a purine nucleobase + alpha-D-ribose 1-phosphate [RHEA:19805]
